Xylan degradation in Ustilago bromivora

Class: Glycan degradation. Proteins placed by automatic annotation (unreviewed entries).

Other members. Genes: UBRO2_03430 (A0A1K0HGG8), UBRO2_00118 (A0A8H8QG93)
